A KEGG organism pathway
Organism: Halopseudomonas phragmitis (Prokaryotes > Bacteria > other Gammaproteobacteria > Halopseudomonas)
Derived from the reference map by orthology, which does not show that the pathway is active here.
Only part of this genome's gene assignments is listed here.

Reactions
- Acrylamide => Acrylic acid. Acrylic acid + Ammonia <=> Acrylamide + H2O (R05551, EC 3.5.1.4). Catalysed by amidase: BVH74_00700.
- 3-Vinylcatechol => 2-Hydroxy-6-oxoocta-2,4,7-trienoate. 3-Vinylcatechol + Oxygen <=> 2-Hydroxy-6-oxoocta-2,4,7-trienoate (R05404, EC 1.13.11.2). Catalysed by catechol 2,3-dioxygenase: BVH74_06140.
- 2-Phenylacetamide => Phenylacetic acid. 2-Phenylacetamide + H2O <=> Phenylacetic acid + Ammonia (R02540, EC 3.5.1.4). Catalysed by amidase: BVH74_00700.

The pathway described above: Styrene degradation - Halopseudomonas phragmitis
KEGG pathway ppha00643
Class: Metabolism > Xenobiotics biodegradation and metabolism
